MapMan bin: Secondary metabolism > phenolics > flavonoid biosynthesis > polyketide/acetate pathway
Species: Petunia axillaris
Database: MapMan bin assignment (PLAZA 5.0)
Identifier: 9.2.2.1
Parent bin: Secondary metabolism > phenolics > flavonoid biosynthesis
Child terms with annotated genes: Secondary metabolism > phenolics > flavonoid biosynthesis > polyketide/acetate pathway > enoyl-CoA hydratase (ECH) (5); Secondary metabolism > phenolics > flavonoid biosynthesis > polyketide/acetate pathway > 3-ketoacyl-CoA thiolase (KAT) (2); Secondary metabolism > phenolics > flavonoid biosynthesis > polyketide/acetate pathway > acetyl-CoA carboxylase (ACC) (3)

Secondary metabolism > phenolics > flavonoid biosynthesis > polyketide/acetate pathway > enoyl-CoA hydratase (ECH) (5):
Peaxi162Scf00304g01225, Peaxi162Scf00047g02336, Peaxi162Scf00122g02215, Peaxi162Scf00033g01515, Peaxi162Scf00374g00114

Secondary metabolism > phenolics > flavonoid biosynthesis > polyketide/acetate pathway > 3-ketoacyl-CoA thiolase (KAT) (2):
Peaxi162Scf00047g01234, Peaxi162Scf00052g00819

Secondary metabolism > phenolics > flavonoid biosynthesis > polyketide/acetate pathway > acetyl-CoA carboxylase (ACC) (3):
Peaxi162Scf00310g00211, Peaxi162Scf00160g01527, Peaxi162Scf00030g01821
